# Solute transport > primary active transport > V-type ATPase complex > peripheral V1 subcomplex > subunit F

Organism: Coffea canephora
Source: MapMan bin assignment (PLAZA 5.0)

Genes assigned to this bin (1):
- Cc09_g07930

Identifier: 24.1.1.2.6
Parent bin: Solute transport > primary active transport > V-type ATPase complex > peripheral V1 subcomplex
